GDP-L-fucose biosynthesis via de novo pathway in Mycena indigotica

Class: Nucleotide-sugar biosynthesis. Proteins placed by automatic annotation (unreviewed entries).

Other members. Genes: MIND_01200500 (A0A8H6VT49)
